Organism: Rasiella rasia RR4-40, genome GCF_011044175.1 (Bacteroidota); 36 of 67 orthologous groups of one pathway present.

- DusA, tRNA-dihydrouridine synthase (COG0042; EC 1.3.1.91): G5B37_RS09905 (WP_164679878.1, 331 aa)
- MiaA, tRNA A37 N6-isopentenylltransferase MiaA (COG0324; EC 2.5.1.75): G5B37_RS14530 (WP_164680738.1, 307 aa)
- MiaB, tRNA A37 methylthiotransferase MiaB (COG0621; EC 2.8.4.3): G5B37_RS05290 (WP_164679024.1, 434 aa), G5B37_RS07255 (WP_164680901.1, 478 aa), G5B37_RS14725 (WP_164680771.1, 450 aa)
- MiaE, tRNA isopentenyl-2-thiomethyl-A37 hydroxylase MiaE (COG4445): G5B37_RS02745 (WP_164680874.1, 193 aa)
- TsaB, tRNA A37 threonylcarbamoyladenosine modification protein TsaB (COG1214): G5B37_RS11515 (WP_164680175.1, 218 aa)
- TsaC, tRNA A37 threonylcarbamoyladenosine synthetase subunit TsaC/SUA5/YrdC (COG0009; EC 2.7.7.87): G5B37_RS00100 (WP_164678022.1, 186 aa), G5B37_RS04955 (WP_164678963.1, 205 aa)
- TsaD, tRNA A37 threonylcarbamoyltransferase TsaD (COG0533; EC 2.3.1.234): G5B37_RS02505 (WP_164678477.1, 340 aa)
- TsaE, tRNA A37 threonylcarbamoyladenosine biosynthesis protein TsaE (COG0802): G5B37_RS01830 (WP_164678352.1, 136 aa)
- TrmB, tRNA G46 N7-methylase TrmB (COG0220; EC 2.1.1.33): G5B37_RS07950 (WP_164679510.1, 226 aa)
- TrmD, tRNA G37 N-methylase TrmD (COG0336; EC 2.1.1.228): G5B37_RS14310 (WP_164680694.1, 225 aa)
- MnmA, tRNA U34 2-thiouridine synthase MnmA/TrmU, contains the PP-loop ATPase domain (COG0482; EC 2.8.1.13): G5B37_RS05170 (WP_164679002.1, 397 aa)
- MnmC, tRNA U34 5-methylaminomethyl-2-thiouridine-forming methyltransferase MnmC (COG4121; EC 2.1.1.61): G5B37_RS13650 (WP_164680581.1, 223 aa)
- MnmE, tRNA U34 5-carboxymethylaminomethyl modifying GTPase MnmE/TrmE (COG0486): G5B37_RS01540 (WP_164678302.1, 462 aa)
- MnmG, tRNA U34 5-carboxymethylaminomethyl modifying enzyme MnmG/GidA (COG0445): G5B37_RS10095 (WP_164679913.1, 623 aa)
- PcnB, tRNA nucleotidyltransferase/poly(A) polymerase (COG0617; EC 2.7.7.72): G5B37_RS00095 (WP_164678021.1, 472 aa)
- QueA, S-adenosylmethionine:tRNA-ribosyltransferase-isomerase (queuine synthetase) (COG0809; EC 2.4.99.17): G5B37_RS12620 (WP_164680947.1, 349 aa)
- QueD, 6-pyruvoyl-tetrahydropterin synthase (COG0720; EC 4.1.2.50): G5B37_RS05490 (WP_164679063.1, 136 aa), G5B37_RS09740 (WP_164679846.1, 150 aa)
- QueE, 7-carboxy-7-deazaguanine synthase NrdG/QueE (COG0602; EC:4.3.99.3): G5B37_RS06200 (WP_164679190.1, 209 aa)
- QueG, Epoxyqueuosine reductase QueG (queuosine biosynthesis) (COG1600; EC 1.17.99.6): G5B37_RS11395 (WP_164680153.1, 308 aa)
- SpoU, tRNA G18 (ribose-2'-O)-methylase SpoU (COG0566; EC 2.1.1.34): G5B37_RS00070 (WP_164678017.1, 264 aa), G5B37_RS02530 (WP_164678482.1, 165 aa), G5B37_RS06585 (WP_164679262.1, 245 aa), G5B37_RS06790 (WP_164679301.1, 153 aa), G5B37_RS11695 (WP_164680210.1, 181 aa), G5B37_RS12880 (WP_164680434.1, 241 aa), G5B37_RS14850 (WP_164680795.1, 219 aa)
- TadA, tRNA(Arg) A34 adenosine deaminase TadA (COG0590; EC 3.5.4.33): G5B37_RS08995 (WP_164679708.1, 149 aa)
- RluF, tRNA(Tyr)-35 pseudouridylate synthase RluF (COG1187): G5B37_RS02305 (WP_164678442.1, 193 aa), G5B37_RS05020 (WP_164678974.1, 262 aa), G5B37_RS07630 (WP_164679452.1, 303 aa)
- Tgt, Queuine/archaeosine tRNA-ribosyltransferase (COG0343; EC 2.4.2.29): G5B37_RS14170 (WP_164680672.1, 376 aa)
- TilS, tRNA(Ile)-lysidine synthase TilS/MesJ or tRNA-C32 2-thiocytidine synthase TtcA (COG0037; EC 6.3.4.19;EC 2.8.1.-): G5B37_RS04530 (WP_164678880.1, 436 aa)
- Trm4, tRNA-C34 or C48 C5-methylase Trm4/Trm9 (COG0144; EC:2.1.1.229;EC 2.1.1.-): G5B37_RS14650 (WP_164680757.1, 402 aa)
- TrmA, tRNA/tmRNA/rRNA uracil-C5-methylase, TrmA/RlmC/RlmD family (COG2265; EC 2.1.1.35;EC 2.1.1.189;EC 2.1.1.190): G5B37_RS01725 (WP_164680861.1, 471 aa)
- Dcm, tRNA-C38 C5-methylase DNMT2/TRDMT1 (COG0270; EC 2.1.1.204): G5B37_RS03530 (WP_164678695.1, 332 aa), G5B37_RS07865 (WP_164679494.1, 735 aa)
- CmoB, tRNA-U34 carboxymethyltransferase CmoB (COG0500; EC 2.5.1.-): G5B37_RS02080 (WP_164678400.1, 238 aa)
- CmoM, tRNA-U34 5-carboxymethoxyuridine methylase CmoM (COG2227; EC:2.1.1.-): G5B37_RS00010 (WP_164678006.1, 212 aa), G5B37_RS00130 (WP_164678028.1, 317 aa), G5B37_RS00225 (WP_164678046.1, 209 aa), G5B37_RS01610 (WP_164678316.1, 257 aa), G5B37_RS01705 (WP_164678329.1, 244 aa), G5B37_RS05675 (WP_164679094.1, 238 aa), G5B37_RS10100 (WP_263649781.1, 282 aa), G5B37_RS13180 (WP_164680490.1, 265 aa)
- TapT, tRNA-U47 aminocarboxypropyltransferase TapT (COG1187; EC:2.5.1.25): G5B37_RS02305 (WP_164678442.1, 193 aa), G5B37_RS05020 (WP_164678974.1, 262 aa), G5B37_RS07630 (WP_164679452.1, 303 aa)
- TrmL, tRNA(Leu) C34 or U34 (ribose-2'-O)-methylase TrmL, contains SPOUT domain (COG0219; EC 2.1.1.207): G5B37_RS02995 (WP_164678576.1, 150 aa)
- TrmN6, tRNA1(Val) A37 N6-methylase TrmN6 (COG4123; EC 2.1.1.223): G5B37_RS07895 (WP_164679499.1, 238 aa)
- TrmR, tRNA 5-hydroxyU34 O-methylase TrmR/YrrM (COG4122; EC 2.1.1.-): G5B37_RS13130 (WP_164680481.1, 213 aa), G5B37_RS13850 (WP_318527355.1, 228 aa)
- Trm14, tRNA-G6 N2-methylase Trm14 (COG0116; EC 2.1.1.256): G5B37_RS01710 (WP_164678330.1, 385 aa)
- TruA, tRNA-U38,U39,U40 pseudouridine synthase TruA (COG0101; EC 5.4.99.12): G5B37_RS13350 (WP_164680524.1, 249 aa)
- TruB, tRNA-U55 pseudouridine synthase TruB (COG0130; EC 5.4.99.25): G5B37_RS08070 (WP_164679532.1, 230 aa)
Not found in this genome: TcdA (COG1179), Bud32 (COG3642), Pcc1 (COG2892), Trm11 (COG1041), QueC (COG0603), QueFC (COG0780), CCA1 (COG1746), Cgi121 (COG1617), Gcd14 (COG2519), Pus10 (COG1258), SEN2 (COG1676), SelU (COG2603), Tan1 (COG1818), Thg1 (COG4021), TiaS (COG1571), TmcA (COG1444), TmcAL (COG1323), Trl1 (COG5324), Trm5 (COG2520), Trm7 (COG0293), TrmFO (COG1206), TrmJ (COG0565), TrmK (COG2384), TrmO (COG1720), TrmY (COG1901), Trm1 (COG1867), Trm10 (COG2419), TruD (COG0585), Tyw1 (COG0731), Tyw3 (COG1590),  (COG2117)

Pathway or system: tRNA modification.
